Purine nucleoside salvage in Cyclobacterium xiamenense

Class: Purine metabolism. Proteins placed by automatic annotation (unreviewed entries).

Other members. Genes: SAMN05192553_11449 (A0A1H7BRF3)
